Pathway: MAPK signaling pathway - yeast - Laccaria bicolor
KEGG pathway lbc04011
Organism: Laccaria bicolor (Eukaryotes > Fungi > Basidiomycetes > Agaricomycetes)
Derived from the reference map by orthology, which does not show that the pathway is active here.
Class: Environmental Information Processing > Signal transduction

Interactions and regulation (reference wiring, genes placed by orthology):
- Key: -> activation, -| inhibition, => induced expression, =| repressed expression, --- binding, -+- dissociation, ..> indirect effect, -/- lost interaction, ... state change.
- LACBIDRAFT_244411 [CSNK1]/LACBIDRAFT_255022 [CSNK1] -| Lbrcb3 group (Lbrcb3, Lbrcb5, LACBIDRAFT_145491 [STE3], LACBIDRAFT_240428 [STE3]) (phosphorylation)
- Lbrcb3 group -> LACBIDRAFT_296169 [GPA1] group (LACBIDRAFT_296169 [GPA1], LACBIDRAFT_296426 [GPA1], LACBIDRAFT_304372 [GPA1], LACBIDRAFT_309452 [GPA1], LACBIDRAFT_311085 [GPA1], LACBIDRAFT_318038 [GPA1], LACBIDRAFT_318851 [GPA1], LACBIDRAFT_333606 [GPA1])
- LACBIDRAFT_296169 [GPA1] group -+- LACBIDRAFT_181979 [GNG]/LACBIDRAFT_305855 [GNG]
- LACBIDRAFT_181979 [GNG]/LACBIDRAFT_305855 [GNG] -> the complex of LACBIDRAFT_229673 [PAK1] + LACBIDRAFT_192183 [CLA4]/LACBIDRAFT_293888 [CLA4]/LACBIDRAFT_313083 [CLA4]
- LACBIDRAFT_247319 [NEDD4]/LACBIDRAFT_309180 [NEDD4] -| Lbrcb3 group (ubiquitination)
- LACBIDRAFT_311276 [SST2]/LACBIDRAFT_311279 [SST2]/LACBIDRAFT_321813 [SST2] -| LACBIDRAFT_296169 [GPA1] group
- LACBIDRAFT_247097 [RGA1_2] -| LACBIDRAFT_172912 [CDC42]
- LACBIDRAFT_172912 [CDC42] -> the complex of LACBIDRAFT_229673 [PAK1] + LACBIDRAFT_192183 [CLA4]/LACBIDRAFT_293888 [CLA4]/LACBIDRAFT_313083 [CLA4]; LACBIDRAFT_306215 [BNI1]
- LACBIDRAFT_293181 [CDC24] -> LACBIDRAFT_172912 [CDC42]
- LACBIDRAFT_300875 [PTP2_3] -| LACBIDRAFT_174940 [ERK]/LACBIDRAFT_184962 [ERK]/LACBIDRAFT_250005 [ERK] (dephosphorylation)
- LACBIDRAFT_174940 [ERK]/LACBIDRAFT_184962 [ERK]/LACBIDRAFT_250005 [ERK] -> LACBIDRAFT_306215 [BNI1]; LACBIDRAFT_393192 [STE12] (phosphorylation)
- LACBIDRAFT_393192 [STE12] --- LACBIDRAFT_150186 [MCM1]
- LACBIDRAFT_249655 [PDPK1] -> LbPKC1 (phosphorylation)
- LbPKC1 -> LbMHK1 (phosphorylation)
- LACBIDRAFT_300875 [PTP2_3] -| LACBIDRAFT_232153 [MAPK7] (dephosphorylation)
- LACBIDRAFT_232153 [MAPK7] -> LACBIDRAFT_293207 [RLM1] (phosphorylation)
- LACBIDRAFT_232153 [MAPK7] -> PAFA16201; LACBIDRAFT_166037 [SWI6]
- LACBIDRAFT_232153 [MAPK7] -| LACBIDRAFT_315991 [MIH1] (indirect effect)
- LACBIDRAFT_315991 [MIH1] -> the complex of LACBIDRAFT_236681 [CDC28] + LACBIDRAFT_166963 [CLB2]/LACBIDRAFT_190376 [CLB2] (dephosphorylation)
- PAFA16201 => LACBIDRAFT_187667 [1,3-beta-glucan synthase]/LACBIDRAFT_317105 [1,3-beta-glucan synthase]
- LACBIDRAFT_293207 [RLM1] => LACBIDRAFT_187667 [1,3-beta-glucan synthase]/LACBIDRAFT_317105 [1,3-beta-glucan synthase]
- LACBIDRAFT_291994 [ROM1_2]/LACBIDRAFT_305175 [ROM1_2]/LACBIDRAFT_312730 [ROM1_2] -> LACBIDRAFT_148214 [RHOA] group (LACBIDRAFT_148214 [RHOA], LACBIDRAFT_154172 [RHOA], LACBIDRAFT_168862 [RHOA], LACBIDRAFT_168945 [RHOA], LACBIDRAFT_169236 [RHOA], LACBIDRAFT_175325 [RHOA], LACBIDRAFT_192093 [RHOA], LACBIDRAFT_240706 [RHOA], LACBIDRAFT_240754 [RHOA], LACBIDRAFT_248037 [RHOA], LACBIDRAFT_255465 [RHOA], LACBIDRAFT_255472 [RHOA], LACBIDRAFT_314494 [RHOA], LACBIDRAFT_333548 [RHOA], LACBIDRAFT_336069 [RHOA])
- LACBIDRAFT_148214 [RHOA] group -> LbPKC1; LACBIDRAFT_306215 [BNI1]
- LACBIDRAFT_399441 [SAC7] -| LACBIDRAFT_148214 [RHOA] group
- LACBIDRAFT_296412 [SPA2] -> LACBIDRAFT_232153 [MAPK7]
- LACBIDRAFT_166037 [SWI6] => LACBIDRAFT_187667 [1,3-beta-glucan synthase]/LACBIDRAFT_317105 [1,3-beta-glucan synthase]
- LACBIDRAFT_186951 [SHO1] group (LACBIDRAFT_186951 [SHO1], LACBIDRAFT_306585 [SHO1], LACBIDRAFT_306589 [SHO1], LACBIDRAFT_383944 [SHO1]) -> LACBIDRAFT_172912 [CDC42]
- LACBIDRAFT_186951 [SHO1] group --- LACBIDRAFT_305468 [STE50]
- LACBIDRAFT_172912 [CDC42] -> the complex of LACBIDRAFT_192183 [CLA4]/LACBIDRAFT_293888 [CLA4]/LACBIDRAFT_313083 [CLA4] + LACBIDRAFT_229673 [PAK1]
- LACBIDRAFT_172912 [CDC42] --- LACBIDRAFT_305468 [STE50]
- LACBIDRAFT_245099 [YPD1] -| LACBIDRAFT_303735 [SSK1] (phosphorylation)
- LACBIDRAFT_303735 [SSK1] -> LACBIDRAFT_141037 [SSK2] (phosphorylation)
- LACBIDRAFT_145447 [PTC1] -| LACBIDRAFT_187188 [P38] (dephosphorylation)
- LACBIDRAFT_187188 [P38] -| LACBIDRAFT_312016 [SKO1] (phosphorylation)
- LACBIDRAFT_312016 [SKO1] -> TUP16201
- LACBIDRAFT_300875 [PTP2_3] -| LACBIDRAFT_187188 [P38] (dephosphorylation)
- LACBIDRAFT_186951 [SHO1] group -> LACBIDRAFT_293181 [CDC24]
- LACBIDRAFT_172912 [CDC42] -> LACBIDRAFT_229673 [PAK1]; LACBIDRAFT_323411 [YWHAE]
- LACBIDRAFT_323411 [YWHAE] -> LACBIDRAFT_229673 [PAK1]

Genes:
- LACBIDRAFT_145491: hypothetical protein [K04627]
- Lbrcb3 (LACBIDRAFT_192000): STE3-like pheromone receptor [K04627]
- LACBIDRAFT_240428: STE3-like pheromone receptor [K04627]
- Lbrcb5 (LACBIDRAFT_308027): STE3-like pheromone receptor [K04627]
- LACBIDRAFT_244411: hypothetical protein [K02218; EC 2.7.11.1]
- LACBIDRAFT_255022: hypothetical protein [K02218; EC 2.7.11.1]
- LACBIDRAFT_247319: hypothetical protein [K10591; EC 2.3.2.26]
- LACBIDRAFT_309180: hypothetical protein [K10591; EC 2.3.2.26]
- LACBIDRAFT_296169: Galpha13 [K19860]
- LACBIDRAFT_296426: guanine nucleotide-binding protein alpha-4 subunit [K19860]
- LACBIDRAFT_304372: hypothetical protein [K19860]
- LACBIDRAFT_309452: heterotrimeric GTP-binding alpha subunit [K19860]
- LACBIDRAFT_311085: hypothetical protein [K19860]
- LACBIDRAFT_318038: guanine nucleotide-binding protein [K19860]
- LACBIDRAFT_318851: hypothetical protein [K19860]
- LACBIDRAFT_333606: guanine nucleotide-binding protein alpha-4 subunit [K19860]
- LACBIDRAFT_181979: G-protein gamma subunit [K07973]
- LACBIDRAFT_305855: G-protein gamma subunit [K07973]
- LACBIDRAFT_311276: hypothetical protein [K19838]
- LACBIDRAFT_311279: hypothetical protein [K19838]
- LACBIDRAFT_321813: hypothetical protein [K19838]
- LACBIDRAFT_293181: hypothetical protein [K11236]
- LACBIDRAFT_172912: hypothetical protein [K04393]
- LACBIDRAFT_247097: hypothetical protein [K19839]
- LACBIDRAFT_229673: hypothetical protein [K04409; EC 2.7.11.1]
- LACBIDRAFT_192183: hypothetical protein [K19833; EC 2.7.11.1]
- LACBIDRAFT_293888: hypothetical protein [K19833; EC 2.7.11.1]
- LACBIDRAFT_313083: hypothetical protein [K19833; EC 2.7.11.1]
- LACBIDRAFT_306215: RhoA GTPase effector DIA/Diaphanous [K11238]
- LACBIDRAFT_305468: hypothetical protein [K19841]
- LACBIDRAFT_174940: hypothetical protein [K04371; EC 2.7.11.24]
- LACBIDRAFT_184962: mitogen-activated protein kinase MAPK [K04371; EC 2.7.11.24]
- LACBIDRAFT_250005: hypothetical protein [K04371; EC 2.7.11.24]
- LACBIDRAFT_300875: hypothetical protein [K19806; EC 3.1.3.48]
- LACBIDRAFT_393192: STE12-like C2H2 type Zn-finger transcription factor [K11215]
- LACBIDRAFT_150186: hypothetical protein [K12412]
- LACBIDRAFT_236681: hypothetical protein [K04563; EC 2.7.11.22]
- LACBIDRAFT_291994: hypothetical protein [K19842]
- LACBIDRAFT_305175: hypothetical protein [K19842]
- LACBIDRAFT_312730: hypothetical protein [K19842]
- LACBIDRAFT_187897: hypothetical protein [K00888; EC 2.7.1.67]
- LACBIDRAFT_392686: phosphatidylinositol phosphate kinase PIPK5 [K00889; EC 2.7.1.68]
- LACBIDRAFT_397690: phosphatidylinositol phosphate kinase PIPK5 [K00889; EC 2.7.1.68]
- LACBIDRAFT_397906: phosphatidylinositol phosphate kinase PIPK5 [K00889; EC 2.7.1.68]
- LACBIDRAFT_148214: hypothetical protein [K04513]
- LACBIDRAFT_154172: hypothetical protein [K04513]
- LACBIDRAFT_168862: hypothetical protein [K04513]
- LACBIDRAFT_168945: hypothetical protein [K04513]
- LACBIDRAFT_169236: hypothetical protein [K04513]
- LACBIDRAFT_175325: hypothetical protein [K04513]
- LACBIDRAFT_192093: hypothetical protein [K04513]
- LACBIDRAFT_240706: hypothetical protein [K04513]
- LACBIDRAFT_240754: hypothetical protein [K04513]
- LACBIDRAFT_248037: hypothetical protein [K04513]
- LACBIDRAFT_255465: hypothetical protein [K04513]
- LACBIDRAFT_255472: hypothetical protein [K04513]
- LACBIDRAFT_314494: hypothetical protein [K04513]
- LACBIDRAFT_333548: hypothetical protein [K04513]
- LACBIDRAFT_336069: hypothetical protein [K04513]
- LACBIDRAFT_399441: rho GTPase-activating protein [K19845]
- LbPKC1 (LACBIDRAFT_309070): protein kinase C1 [K02677; EC 2.7.11.13]
- LACBIDRAFT_249655: hypothetical protein [K06276; EC 2.7.11.1]
- LbMHK1 (LACBIDRAFT_378797): MAP kinase kinase kinase [K11229; EC 2.7.11.25]
- LACBIDRAFT_296412: hypothetical protein [K19846]
- LACBIDRAFT_232153: hypothetical protein [K04464; EC 2.7.11.24]
- LACBIDRAFT_293207: hypothetical protein [K09265]
- LACBIDRAFT_187667: 1,3-beta-glucan synthase [K00706; EC 2.4.1.34]
- LACBIDRAFT_317105: 1,3-beta-glucan synthase [K00706; EC 2.4.1.34]
- PAFA16201 (LACBIDRAFT_305405): RNA polymerase II-associated protein [K15174]
- LACBIDRAFT_166037: hypothetical protein [K06648]
- LACBIDRAFT_315991: hypothetical protein [K02555; EC 3.1.3.48]
- LACBIDRAFT_166963: hypothetical protein [K23469]
- LACBIDRAFT_190376: hypothetical protein [K23469]
- LACBIDRAFT_186951: hypothetical protein [K11246]
- LACBIDRAFT_306585: hypothetical protein [K11246]
- LACBIDRAFT_306589: hypothetical protein [K11246]
- LACBIDRAFT_383944: transmembrane SH3 osmosensor [K11246]
- LACBIDRAFT_245099: hypothetical protein [K11232]
- LACBIDRAFT_303735: hypothetical protein [K11233]
- LACBIDRAFT_141037: hypothetical protein [K11230; EC 2.7.11.25]
- LACBIDRAFT_187188: hypothetical protein [K04441; EC 2.7.11.24]
- LACBIDRAFT_145447: hypothetical protein [K19704; EC 3.1.3.16]
- LbCAT (LACBIDRAFT_123238): catalase [K03781; EC 1.11.1.6]
- LACBIDRAFT_312016: hypothetical protein [K09051]
- TUP16201 (LACBIDRAFT_387493): chromatin associated protein [K06666]
- LACBIDRAFT_323411: 14-3-3 protein [K06630]
